Enterobactin biosynthesis in Zymobacter palmae

Class: Siderophore biosynthesis. Proteins placed by automatic annotation (unreviewed entries).

Member. Genes: ZBT109_0863 (A0A348HDD5)
  apo-[aryl-carrier protein] + CoA = holo-[aryl-carrier protein] + adenosine 3',5'-bisphosphate + H(+) [RHEA:48404]
  apo-[peptidyl-carrier protein] + CoA = holo-[peptidyl-carrier protein] + adenosine 3',5'-bisphosphate + H(+) [RHEA:46228]
